MapMan bin: Coenzyme metabolism > iron-sulfur cluster assembly machinery > cytosolic CIA system > transfer phase > assembly factor (CIA1)
Species: Asparagus officinalis
Database: MapMan bin assignment (PLAZA 5.0)
Identifier: 7.11.3.2.1
Parent bin: Coenzyme metabolism > iron-sulfur cluster assembly machinery > cytosolic CIA system > transfer phase

Genes assigned to this bin (1):
- evm.TU.AsparagusV1_04.642.V1.1
